Organism: Asparagus officinalis
Source: MapMan bin assignment (PLAZA 5.0)

Regulatory protein (1):
evm.TU.AsparagusV1_02.1897.V1.1

MapMan bin: RNA biosynthesis > RNA polymerase II-dependent transcription > upstream transcription pausing
Identifier: 15.3.7
Parent bin: RNA biosynthesis > RNA polymerase II-dependent transcription
Child terms with annotated genes: RNA biosynthesis > RNA polymerase II-dependent transcription > upstream transcription pausing > regulatory protein (BDR) (1)
